Organism: Thermoplasma volcanium GSS1, genome GCF_000011185.1 (Thermoplasmatota); 9 of 14 orthologous groups of one pathway present.

- GlnS, Glutamyl-tRNA synthetase (COG0008; EC 6.1.1.17): TVG_RS05830 (WP_010917344.1, 548 aa)
  tRNA(Glu) + L-glutamate + ATP = L-glutamyl-tRNA(Glu) + AMP + diphosphate
- HemA, Glutamyl-tRNA reductase (COG0373; EC 1.2.1.70): TVG_RS03115 (WP_277770632.1, 375 aa)
  (S)-4-amino-5-oxopentanoate + tRNA(Glu) + NADP(+) = L-glutamyl-tRNA(Glu) + NADPH + H(+)
- HemL, Glutamate-1-semialdehyde aminotransferase (COG0001; EC 5.4.3.8): TVG_RS03335 (WP_010916893.1, 420 aa)
  (S)-4-amino-5-oxopentanoate = 5-aminolevulinate
- HemB, Delta-aminolevulinic acid dehydratase (porphobilinogen synthase) (COG0113; EC 4.2.1.24): TVG_RS05900 (WP_010917358.1, 321 aa)
  2 5-aminolevulinate = porphobilinogen + 2 H2O + H(+)
- HemC, Porphobilinogen deaminase (COG0181; EC 2.5.1.61): TVG_RS03330 (WP_010916892.1, 297 aa)
  4 porphobilinogen + H2O = hydroxymethylbilane + 4 NH4(+)
- HemD, Uroporphyrinogen-III synthase (COG1587; EC 4.2.1.75): TVG_RS03325 (WP_010916891.1, 232 aa)
  hydroxymethylbilane = uroporphyrinogen III + H2O
- HemE, Uroporphyrinogen-III decarboxylase (COG0407; EC 4.1.1.37): TVG_RS06910 (WP_010917550.1, 332 aa)
  uroporphyrinogen III + 4 H(+) = coproporphyrinogen III + 4 CO2
- HemH, Protoheme ferro-lyase (ferrochelatase) (COG0276; EC 4.99.1.1): TVG_RS06915 (WP_010917551.1, 304 aa)
- CysG2, Siroheme synthase (precorrin-2 oxidase/ferrochelatase domain) (COG1648; EC 1.3.1.76): TVG_RS04985 (WP_010917182.1, 214 aa)
  precorrin-2 + NAD(+) = sirohydrochlorin + NADH + 2 H(+)
Not found in this genome: HemF (COG0408), HemN (COG0635), FldA (COG0716), HemY (COG1232), HemJ (COG1981)

Pathway or system: Heme biosynthesis.
